EMBL GEMs Diaphorobacter polyhydroxybutyrativorans SL 205: Folate Metabolism
Organism: Diaphorobacter polyhydroxybutyrativorans SL 205
11 reactions and 9 genes.
The model file names no subsystems; reactions are grouped by the subsystem or pathway that their identifiers have in BiGG, VMH, KEGG or MetaCyc, so a group may be only a fragment of its pathway.

- NADPH + Folate -> 7,8-Dihydrofolate + NADP+ in the cytosol. Folate reductase (EC 1.5.1.3), encoded by BA022_RS08445 [WP_088887182_1].
- Glycolaldehyde + H2O + NAD+ -> Glycolate + 2 H+ + NADH in the cytosol. Glycolaldehyde dehydrogenase (EC 1.2.1.21), encoded by BA022_RS03495 [WP_015913467_1].
- ATP + 2 Amino 4 hydroxy 6 hydroxymethyl 7 8 dihydropteridine -> AMP + H+ + 2 Amino 4 hydroxy 6 hydroxymethyl 7 8 dihydropteridine diphosphate in the cytosol. 2-amino-4-hydroxy-6-hydroxymethyldihydropteridine diphosphokinase, encoded by folK [WP_088886361_1].
- 4-Aminobenzoate + 2 Amino 4 hydroxy 6 hydroxymethyl 7 8 dihydropteridine diphosphate -> Dihydropteroate + Diphosphate in the cytosol. Dihydropteroate synthase (EC 2.5.1.15), encoded by folK [WP_088886361_1] or folP [WP_088886979_1].
- 5,10-Methylenetetrahydrofolate + NADP+ <-> 5,10-Methenyltetrahydrofolate + NADPH in the cytosol. Methylenetetrahydrofolate dehydrogenase (NADP) (EC 1.5.1.5), encoded by folD [WP_047350348_1].
- H2O + 5,10-Methenyltetrahydrofolate <-> 10-Formyltetrahydrofolate + H+ in the cytosol. Methenyltetrahydrofolate cyclohydrolase (EC 3.5.4.9), encoded by folD [WP_047350348_1].
- 10-Formyltetrahydrofolate + H2O -> Formate + H+ + 5,6,7,8-Tetrahydrofolate in the cytosol. Formyltetrahydrofolate deformylase (EC 3.5.1.10), encoded by purU [WP_011803889_1].
- H2O + 5,10-Methenyltetrahydrofolate -> 5-Formyltetrahydrofolate + H+ in the cytosol. Tetrahydrofolate aminomethyltransferase (EC 2.1.2.10), encoded by glyA [WP_088886523_1].
- 5-Formyltetrahydrofolate + H+ -> H2O + 5,10-Methenyltetrahydrofolate in the cytosol. Aminomethyltransferase (EC 2.1.2.10), encoded by BA022_RS12625 [WP_011803967_1].
- 5-Formyltetrahydrofolate + L-Glutamate + H+ -> 5,6,7,8-Tetrahydrofolate + N-Formyl-L-glutamate in the cytosol. 5-Formyltetrahydrofolate (EC 2.1.2.5), no gene assigned.
- 2 H+ + 5,10-Methylenetetrahydrofolate + NADPH -> 5-Methyltetrahydrofolate + NADP+ in the cytosol. 5 10 methylenetetrahydrofolatereductase  NADPH (EC 1.5.1.20), encoded by metF [WP_012655616_1].